# Nicotinate and nicotinamide metabolism - Cronobacter sakazakii ES15
KEGG pathway csk00760
Organism: Cronobacter sakazakii ES15 (Prokaryotes > Bacteria > Enterobacteria > Cronobacter)
Derived from the reference map by orthology, which does not show that the pathway is active here.
Class: Metabolism > Metabolism of cofactors and vitamins

NAD biosynthesis, aspartate => quinolinate => NAD (module M00115, complete in this genome)
1) L-Aspartate => Iminoaspartate. L-Aspartate + Oxygen <=> Iminoaspartate + Hydrogen peroxide (R00481, EC 1.4.3.16). Catalysed by L-aspartate oxidase: nadB (ES15_0958).
2) Iminoaspartate => Quinolinate. Quinolinate + 2 H2O + Orthophosphate <=> Iminoaspartate + Glycerone phosphate (R04292, EC 2.5.1.72). Catalysed by quinolinate synthase: nadA (ES15_2686).
3) Quinolinate => Nicotinate D-ribonucleotide. Nicotinate D-ribonucleotide + Diphosphate + CO2 <=> Quinolinate + 5-Phospho-alpha-D-ribose 1-diphosphate (R03348, EC 2.4.2.19). Catalysed by nicotinate-nucleotide pyrophosphorylase (carboxylating): nadC (ES15_3215).
4) Nicotinate D-ribonucleotide <=> Deamino-NAD+. ATP + Nicotinate D-ribonucleotide <=> Diphosphate + Deamino-NAD+ (R03005, EC 2.7.7.1, 2.7.7.18). Catalysed by nicotinate-nucleotide adenylyltransferase: nadD (ES15_2761); HTH-type transcriptional regulator, transcriptional repressor of NAD biosynthesis genes: ES15_3338.
5) Deamino-NAD+ => NAD+. ATP + Deamino-NAD+ + Ammonia <=> AMP + Diphosphate + NAD+ (R00189, EC 6.3.1.5). Catalysed by NAD+ synthase: nadE (ES15_2298).

Further reactions
Succinate semialdehyde => Succinate. Succinate semialdehyde + NAD+ + H2O <=> Succinate + NADH + H+ (R00713, EC 1.2.1.16, 1.2.1.24). Catalysed by succinate-semialdehyde dehydrogenase / glutarate-semialdehyde dehydrogenase: gabD (ES15_3576); succinate-semialdehyde dehydrogenase: yneI (ES15_1970).
Succinate semialdehyde => Succinate. Succinate semialdehyde + NADP+ + H2O <=> Succinate + NADPH + H+ (R00714, EC 1.2.1.16, 1.2.1.79). Catalysed by succinate-semialdehyde dehydrogenase / glutarate-semialdehyde dehydrogenase: gabD; succinate-semialdehyde dehydrogenase: yneI.
Nicotinate D-ribonucleotide <=> Nicotinate. Nicotinate D-ribonucleotide + Diphosphate + ADP + Orthophosphate <=> Nicotinate + 5-Phospho-alpha-D-ribose 1-diphosphate + ATP + H2O + H+ (R01724, EC 6.3.4.21). Catalysed by nicotinate phosphoribosyltransferase: pncB (ES15_2508).
Nicotinate D-ribonucleotide => Nicotinate D-ribonucleoside. Nicotinate D-ribonucleotide + H2O <=> Nicotinate D-ribonucleoside + Orthophosphate (R03346, EC 3.1.3.5). Catalysed by 5'-nucleotidase: ES15_2745; 5'/3'-nucleotidase: surE (ES15_0806); 5'-nucleotidase / UDP-sugar diphosphatase: ushA (ES15_2874).
Nicotinate D-ribonucleoside <=> Nicotinate. Nicotinate D-ribonucleoside + Orthophosphate <=> Nicotinate + alpha-D-Ribose 1-phosphate + H+ (R02295, EC 2.4.2.1). Catalysed by purine-nucleoside phosphorylase: ES15_3343.
Deamino-NAD+ => Nicotinate D-ribonucleotide. Deamino-NAD+ + H2O <=> AMP + Nicotinate D-ribonucleotide (R03004, EC 3.6.1.22, 3.6.1.9). Catalysed by NAD+ diphosphatase: nudC (ES15_3617); nucleoside triphosphate diphosphatase: mazG (ES15_0780).
Nicotinamide => Nicotinate. Nicotinamide + H2O <=> Nicotinate + Ammonia (R01268, EC 3.5.1.19). Catalysed by nicotinamidase/pyrazinamidase: pncA (ES15_2316).
NAD+ => Nicotinamide D-ribonucleotide. NAD+ + H2O <=> AMP + Nicotinamide D-ribonucleotide (R00103, EC 3.6.1.22, 3.6.1.9). Catalysed by NAD+ diphosphatase: nudC; nucleoside triphosphate diphosphatase: mazG.
Nicotinamide D-ribonucleotide <=> NAD+. ATP + Nicotinamide D-ribonucleotide <=> Diphosphate + NAD+ (R00137, EC 2.7.7.1, 2.7.7.18). Catalysed by nicotinate-nucleotide adenylyltransferase: nadD; HTH-type transcriptional regulator, transcriptional repressor of NAD biosynthesis genes: ES15_3338.
NAD+ => NADP+. ATP + NAD+ <=> ADP + NADP+ (R00104, EC 2.7.1.23). Catalysed by NAD+ kinase: ppnK (ES15_0922).
NAD+ <=> NADP+. NADPH + NAD+ <=> NADP+ + NADH (R00112, EC 1.6.1.1). Catalysed by NAD(P) transhydrogenase: sthA (ES15_3721).
NAD+ => Nicotinamide. NAD+ + Histone N6-acetyl-L-lysine + H2O <=> Nicotinamide + Histone-L-lysine + O-Acetyl-ADP-ribose + H+ (R10633, EC 2.3.1.286). Catalysed by NAD-dependent protein deacetylase/lipoamidase: npdA (ES15_2367).
NAD+ => Nicotinamide. NAD+ + Protein N6-acetyl-L-lysine + H2O <=> Nicotinamide + Protein lysine + O-Acetyl-ADP-ribose + H+ (R10634, EC 2.3.1.286). Catalysed by NAD-dependent protein deacetylase/lipoamidase: npdA.
NAD+ <=> NADP+. NADPH + NAD+ + H+ <=> NADP+ + NADH + H+ (R13176, EC 7.1.1.1). Catalysed by proton-translocating NAD(P)+ transhydrogenase subunit alpha: pntA (ES15_2109); proton-translocating NAD(P)+ transhydrogenase subunit beta: pntB (ES15_2108).
Nicotinamide D-ribonucleotide <=> Nicotinamide. Nicotinamide D-ribonucleotide + Diphosphate <=> Nicotinamide + 5-Phospho-alpha-D-ribose 1-diphosphate (R01271, EC 2.4.2.12). Catalysed by nicotinamide phosphoribosyltransferase: ES15_0310.
Nicotinamide D-ribonucleotide => Nicotinate D-ribonucleotide. Nicotinamide D-ribonucleotide + H2O <=> Nicotinate D-ribonucleotide + Ammonia (R02322, EC 3.5.1.42). Catalysed by nicotinamide-nucleotide amidase: ES15_0824.
Nicotinamide D-ribonucleotide => Nicotinamide-beta-riboside. Nicotinamide D-ribonucleotide + H2O <=> Nicotinamide-beta-riboside + Orthophosphate (R02323, EC 3.1.3.5). Catalysed by 5'-nucleotidase: ES15_2745; 5'/3'-nucleotidase: surE; 5'-nucleotidase / UDP-sugar diphosphatase: ushA.
Nicotinamide-beta-riboside <=> Nicotinamide. Nicotinamide-beta-riboside + Orthophosphate <=> Nicotinamide + alpha-D-Ribose 1-phosphate (R02294, EC 2.4.2.1). Catalysed by purine-nucleoside phosphorylase: ES15_3343.
Nicotinamide-beta-riboside => Nicotinamide D-ribonucleotide. ATP + Nicotinamide-beta-riboside <=> ADP + Nicotinamide D-ribonucleotide (R02324, EC 2.7.1.22). Catalysed by HTH-type transcriptional regulator, transcriptional repressor of NAD biosynthesis genes: ES15_3338.

Modules complete in this genome
NAD biosynthesis, aspartate => quinolinate => NAD (M00115)
